myristate biosynthesis (mitochondria) in Chlorella ohadii
Subsystem of Chlorella Ohadii GEM (fayazsoleymani/c_ohadii_GEM), a genome-scale metabolic model of Chlorella ohadii. It holds 18 reactions and 6 genes.
The model file names no subsystems; reactions are grouped by the subsystem or pathway that their identifiers have in BiGG, VMH, KEGG or MetaCyc, so a group may be only a fragment of its pathway.

1. (3R)-3-hydroxybutanoyl-[acyl-carrier protein] dehydratase;(3R)-3-hydroxybutanoyl-[acp] dehydratase;(R)-3-hydroxybutanoyl-[acyl-carrier protein] hydro-lyase, EC 4.2.1.59
   Beta-3-hydroxybutyryl-ACPs => Crotonyl-ACPs + H2O  (chloroplast)
   Genes: KAI7835759.1

2. (3R)-3-hydroxyhexanoyl-[acp] dehydratase;(R)3-hydroxyhexanoyl-[acp]-[acyl-carrier protein]hydro-lyase (trans-hex-2-enoyl-[acyl-carrier-protein]-forming);(3R)-3-hydroxyhexanoyl-[acyl-carrier protein] dehydratase;(R)-3-hydroxyhexanoyl-[acp] dehydratase, EC 4.2.1.59
   R-3-hydroxyhexanoyl-ACPs => Hex-2-enoyl-ACPs + H2O  (chloroplast)
   Genes: KAI7835759.1

3. (2E)-but-2-enoyl-[acp] reductase, EC 1.3.1.104, 1.3.1.10, 1.3.1.39
   NADPH + H+ + Crotonyl-ACPs => Butanoyl-ACPs + NADP+  (cytoplasm)
   Genes: KAI7836141.1 or KAI7836759.1 or KAI7836957.1

4. (2E)-dec-2-enoyl-[acp] reductase, EC 1.3.1.104, 1.3.1.10, 1.3.1.39
   NADPH + H+ + Trans-D2-decenoyl-ACPs => Decanoyl-ACPs + NADP+  (cytoplasm)
   Genes: KAI7836141.1 or KAI7836759.1 or KAI7836957.1

5. (2E)-oct-2-enoyl-[acp] reductase, EC 1.3.1.104, 1.3.1.10, 1.3.1.39
   NADPH + H+ + 2-Octenoyl-ACPs => NADP+ + Octanoyl-ACPs  (cytoplasm)
   Genes: KAI7836141.1 or KAI7836759.1 or KAI7836957.1

6. (2E)-hex-2-enoyl-[acp] reductase, EC 1.3.1.104, 1.3.1.10, 1.3.1.39
   NADPH + H+ + Hex-2-enoyl-ACPs => Hexanoyl-ACPs + NADP+  (cytoplasm)
   Genes: KAI7836141.1 or KAI7836759.1 or KAI7836957.1

7. (2E)-dodec-2-enoyl-[acp] reductase, EC 1.3.1.104, 1.3.1.10, 1.3.1.39
   NADPH [cytoplasm] + H+ [cytoplasm] + Dodec-2-enoyl-ACPs [cytoplasm] => pmet_RXN-9534 [0]
   Genes: KAI7836141.1 or KAI7836759.1 or KAI7836957.1

8. (2E)-tetradec-2-enoyl-[acp] reductase, EC 1.3.1.104, 1.3.1.10, 1.3.1.39
   NADPH + H+ + Tetradec-2-enoyl-ACPs => NADP+ + Myristoyl-ACPs  (cytoplasm)
   Genes: KAI7836141.1 or KAI7836759.1 or KAI7836957.1

9. acetoacetyl-[acp] reductase;acetoacyl-[acp] reductase;acetoacetyl-[acyl-carrier-protein]:NADPH+ oxidoreductase;acetoacetyl-[acyl-carrier protein] reductase, EC 1.1.1.100
   Acetoacetyl-ACPs + H+ + NADPH => NADP+ + Beta-3-hydroxybutyryl-ACPs  (mitochondrion)
   Genes: KAI7836863.1 or KAI7842249.1

10. (R)-3-hydroxydodecanoyl-[acp] reductase;(R)-3-hydroxydodecanoyl-[acyl-carrier-protein]:NADP+ oxidoreductase;3-oxododecanoyl-[acyl-carrier protein] reductase_chloroplast, EC 1.1.1.100
   H+ + NADPH + 3-oxo-dodecanoyl-ACPs => NADP+ + R-3-hydroxydodecanoyl-ACPs  (chloroplast)
   Genes: KAI7836863.1 or KAI7842249.1

11. (R)-3-hydroxydodecanoyl-[acp] dehydratase;(3R)-3-hydroxydodecanoyl-[acyl-carrier protein] dehydratase;(3R)-3-hydroxydodecanoyl dehydratase;(3R)-3-hydroxydodecanoyl-[acp] dehydratase;(R)3-hydroxydodecanoyl-[acp]-[acyl-carrier protein]hydro-lyase (trans-dodeca-2-enoyl-[acyl-carrier-protein]-forming), EC 4.2.1.59
   R-3-hydroxydodecanoyl-ACPs => Dodec-2-enoyl-ACPs + H2O  (chloroplast)
   Genes: KAI7835759.1

12. 3-oxodecanoyl-[acyl-carrier protein] reductase;(R)-3-hydroxydecanoyl-[acp] reductase;(R)-3-hydroxydecanoyl-[acyl-carrier-protein]:NADP+ oxidoreductase_chloroplast, EC 1.1.1.100
   H+ + NADPH + 3-oxo-decanoyl-ACPs => NADP+ + Beta-hydroxydecanoyl-ACPs  (chloroplast)
   Genes: KAI7836863.1 or KAI7842249.1

13. (R)-3-hydroxydecanoyl-[acp] dehydratase;(3R)-3-hydroxydecanoyl-[acyl-carrier protein] dehydratase;3-hydroxydecanoyl-[acp] dehydrase;(3R)-3-hydroxydecanoyl-[acp] dehydratase;(R)3-hydroxydecenoyl-[acp]-[acyl-carrier protein]hydro-lyase (trans-Delta2-decenoyl-[acyl-carrier-protein]-forming), EC 4.2.1.59
   Beta-hydroxydecanoyl-ACPs => Trans-D2-decenoyl-ACPs + H2O  (chloroplast)
   Genes: KAI7835759.1

14. (R)-3-hydroxyoctanoyl-[acp] reductase;(R)-3-hydroxyoctanoyl-[acyl-carrier-protein]:NADP+ oxidoreductase;3-oxooctanoyl-[acyl-carrier protein] reductase_chloroplast, EC 1.1.1.100
   H+ + NADPH + 3-Oxo-octanoyl-ACPs => NADP+ + 3-Hydroxy-octanoyl-ACPs  (chloroplast)
   Genes: KAI7836863.1 or KAI7842249.1

15. (3R)-3-hydroxyoctanoyl-[acyl-carrier protein] dehydratase;(3R)-3-hydroxyoctanoyl-[acp] dehydratase;(R)3-hydroxyoctanoyl-[acp]-[acyl-carrier protein]hydro-lyase (trans-oct-2-enoyl-[acyl-carrier-protein]-forming), EC 4.2.1.59
   3-Hydroxy-octanoyl-ACPs => 2-Octenoyl-ACPs + H2O  (chloroplast)
   Genes: KAI7835759.1

16. (R)-3-hydroxymyristoyl-[acp] reductase;(R)-3-hydroxymyristoyl-[acyl-carrier-protein]:NADP+ oxidoreductase;3-oxotetradecanoyl-[acyl-carrier protein] reductase_chloroplast, EC 1.1.1.100
   H+ + NADPH + 3-oxo-myristoyl-ACPs => NADP+ + R-3-hydroxymyristoyl-ACPs  (chloroplast)
   Genes: KAI7836863.1 or KAI7842249.1

17. (R)3-hydroxymyristoyl-[acp]-[acyl-carrier protein]hydro-lyase (trans-tetradeca-2-enoyl-[acyl-carrier-protein]-forming);(3R)-3-hydroxytetradecanoyl-[acp] dehydratase;(R)-3-hydroxymyristoyl-[acp] dehydratase;(3R)-3-hydroxymyristoyl-[acyl-carrier protein] dehydratase, EC 4.2.1.59
   R-3-hydroxymyristoyl-ACPs => Tetradec-2-enoyl-ACPs + H2O  (chloroplast)
   Genes: KAI7835759.1

18. 3-oxotehexanoyl-[acyl-carrier protein] reductase;(R)-3-hydroxyhexanoyl-[acp] reductase;(R)-3-hydroxyhexanoyl-[acyl-carrier-protein]:NADP+ oxidoreductase_chloroplast, EC 1.1.1.100
   3-oxo-hexanoyl-ACPs [chloroplast] + H+ [chloroplast] + NADPH [chloroplast] => pmet_RXN-9518 [0]
   Genes: KAI7836863.1 or KAI7842249.1